GDP-L-fucose biosynthesis via de novo pathway in Pedobacter steynii

Class: Nucleotide-sugar biosynthesis. Proteins placed by automatic annotation (unreviewed entries).

Sub-pathway: GDP-L-fucose from GDP-alpha-D-mannose
Step 2 of 2: GDP-L-fucose synthase (EC 1.1.1.271). Genes: fcl (BFS30_05685, A0A1D7QDK6), fcl (SAMN05421820_10989, A0A1H0DS28)
  GDP-beta-L-fucose + NADP(+) = GDP-4-dehydro-alpha-D-rhamnose + NADPH + H(+) [RHEA:18885]
